Predicted complex ACACA-MID1IP1-THRSP
Organism: Homo sapiens
Complex Portal accession: CPX-13234

Components:
1. ACACA (Acetyl-CoA carboxylase 1, UniProt Q13085)
2. THRSP (Thyroid hormone-inducible hepatic protein, UniProt Q92748)
3. MID1IP1 (Mid1-interacting protein 1, UniProt Q9NPA3)

hu.MAP: huMAP3_10994.1
Evidence: machine learning method evidence used in automatic assertion (ECO:0008004)